Lipid metabolism > glycerolipid biosynthesis > phosphatidylethanolamine > CDP-ethanolamine pathway > ethanolamine kinase
Fragaria vesca, MapMan bin assignment (PLAZA 5.0)

Identifier: 5.2.4.1.2
Parent bin: Lipid metabolism > glycerolipid biosynthesis > phosphatidylethanolamine > CDP-ethanolamine pathway

Genes assigned to this bin (1):
- FvH4_1g03540
